Organism: Malus domestica
Source: MapMan bin assignment (PLAZA 5.0)

Genes assigned to this bin (2):
- MD13G1095900
- MD16G1097300

MapMan bin: Coenzyme metabolism > phylloquinone biosynthesis > 2-phytyl-1,4-naphthoquinone methyltransferase (MenG)
Identifier: 7.14.8
Parent bin: Coenzyme metabolism > phylloquinone biosynthesis
